# Cell wall organisation > hemicellulose > xylan > biosynthesis > xylosyltransferase activities > xylosyltransferase (IRX10)

Organism: Eucalyptus grandis
Source: MapMan bin assignment (PLAZA 5.0)

Genes assigned to this bin (2):
- LOC104425757 (probable beta-1,4-xylosyltransferase IRX10L)
- LOC104453563 (probable beta-1,4-xylosyltransferase IRX10)

Identifier: 21.2.2.1.3.2
Parent bin: Cell wall organisation > hemicellulose > xylan > biosynthesis > xylosyltransferase activities
